Protein modification > glycosylation > N-linked glycosylation > complex N-glycan maturation > beta-1,3-galactosyltransferase
Solanum lycopersicum, MapMan bin assignment (MapMan store resource 539)

Identifier: 18.1.1.6.9
Parent bin: Protein modification > glycosylation > N-linked glycosylation > complex N-glycan maturation

Genes assigned to this bin (1):
- LOC101249076 (beta-1,3-galactosyltransferase GALT1)
